Organism: Siphonobacter curvatus. Proteins placed by automatic annotation (unreviewed entries).

Member: molybdopterin molybdotransferase (EC 2.10.1.1). Genes: C5O19_07470 (A0A2S7IP74)
  adenylyl-molybdopterin + molybdate = Mo-molybdopterin + AMP + H(+) [RHEA:35047]
Member: GTP 3',8-cyclase (EC 4.1.99.22). Genes: moaA (C5O19_12980, A0A2S7ISC6)
  GTP + AH2 + S-adenosyl-L-methionine = (8S)-3',8-cyclo-7,8-dihydroguanosine 5'-triphosphate + 5'-deoxyadenosine + L-methionine + A + H(+) [RHEA:49576]
Member: cyclic pyranopterin monophosphate synthase (EC 4.6.1.17). Genes: moaC (C5O19_07480, A0A2S7IPB6)
  (8S)-3',8-cyclo-7,8-dihydroguanosine 5'-triphosphate = cyclic pyranopterin phosphate + diphosphate [RHEA:49580]
Other members. Genes: C5O19_12975 (A0A2S7IS34)

Pathway: molybdopterin biosynthesis (cofactor biosynthesis) in Siphonobacter curvatus.
